EMBL GEMs Micromonospora avicenniae DSM 45758: Inorganic Ion Transport and Metabolism
Organism: Micromonospora avicenniae DSM 45758
31 reactions and 26 genes.
The model file names no subsystems; reactions are grouped by the subsystem or pathway that their identifiers have in BiGG, VMH, KEGG or MetaCyc, so a group may be only a fragment of its pathway.

1. Arsenate reductase, EC 1.20.4.1
   Arsenate + 2 Reduced glutathione => Arsenite + Oxidized glutathione + H2O  (cytosol)
   Genes: WP_084752204.1

2. Chloride transport out via proton antiport (2:1) (periplasm)
   H+ [cytosol] + 2 Chloride [periplasm] => 2 Chloride [cytosol] + H+ [periplasm]

3. Cobalt (Co+2) ABC transporter (periplasm)
   ATP [cytosol] + Co2+ [cytosol] + H2O [cytosol] => ADP [cytosol] + H+ [cytosol] + Phosphate [cytosol] + Co2+ [periplasm]
   Genes: WP_076470989.1

4. Cobalt (Co+2) transport out via proton antiport (periplasm)
   Co2+ [cytosol] + H+ [periplasm] => H+ [cytosol] + Co2+ [periplasm]
   Genes: WP_076471240.1 or WP_076474062.1

5. Cuprous Oxidase (Cu+1), EC 1.16.3
   4 Cu+ + 4 H+ + O2 => 4 Cu2+ + 2 H2O  (periplasm)
   Genes: WP_076473644.1

6. Glycosyl transferase
   Enterochelin + UDPglucose => H+ + UDP + Enterobactin monoglycosylated  (cytosol)

7. Glycosyl transferase
   UDPglucose + Enterobactin monoglycosylated => H+ + UDP + Salmochelin-S4  (cytosol)

8. FMNH2-dependent monooxygenase, EC 1.14.14.5
   Reduced FMN + Isethionic acid + O2 => FMN + Glycolaldehyde + H+ + H2O + Sulfite  (cytosol)
   Genes: WP_076466632.1 or WP_076470689.1

9. FMNH2-dependent monooxygenase (methanesulfonate), EC 1.14.14.5
   Reduced FMN + Methanesulfonate + O2 => Formaldehyde + FMN + H+ + H2O + Sulfite  (cytosol)
   Genes: WP_076466632.1 or WP_076470689.1

10. FMNH2-dependent monooxygenase (ethanesulfonate)
   Ethanesulfonate + Reduced FMN + O2 => Acetaldehyde + FMN + H+ + H2O + Sulfite  (cytosol)
   Genes: WP_076466632.1 or WP_076470689.1

11. FMNH2-dependent monooxygenase (butanesulfonate), EC 1.14.14.5
   Butanesulfonate + Reduced FMN + O2 => Butanal + FMN + H+ + H2O + Sulfite  (cytosol)
   Genes: WP_076466632.1 or WP_076470689.1

12. Iron (II) transport via ABC system (periplasm)
   ATP [cytosol] + H2O [cytosol] + Fe2+ [periplasm] => ADP [cytosol] + Fe2+ [cytosol] + H+ [cytosol] + Phosphate [cytosol]
   Genes: WP_076470856.1 or WP_076473270.1

13. Enterochelin transport (secretion periplasm)
   Enterochelin [periplasm] + H+ [periplasm] => H+ [cytosol] + Enterochelin [extracellular space]

14. Ferroxidase, EC 1.16.3.1
   4 Fe2+ + 4 H+ + O2 => 4 Fe3+ + 2 H2O  (periplasm)
   Genes: WP_076473644.1

15. Magnesium (Mg+2) ABC transporter (ubtake, periplasm), EC 3.6.3.2
   ATP [cytosol] + H2O [cytosol] + Magnesium [periplasm] => ADP [cytosol] + H+ [cytosol] + Magnesium [cytosol] + Phosphate [cytosol]
   Genes: WP_076470835.1

16. Sodium proton antiporter (H:NA is 2) (periplasm)
   Sodium [cytosol] + 2 H+ [periplasm] => 2 H+ [cytosol] + Sodium [periplasm]
   Genes: WP_076469703.1 or WP_076472745.1 or WP_076473551.1

17. Sodium transport out via proton antiport (cytoplasm to periplasm)
   Sodium [cytosol] + H+ [periplasm] => H+ [cytosol] + Sodium [periplasm]
   Genes: WP_076467551.1 or WP_076467853.1 or WP_076469933.1 or WP_076471781.1

18. Ammonia reversible transport (periplasm)
   Ammonium [periplasm] <=> Ammonium [cytosol]
   Genes: none (spontaneous)

19. O2 transport via diffusion (periplasm)
   O2 [periplasm] <=> O2 [cytosol]
   Genes: none (spontaneous)

20. Phosphate reversible transport via symport (periplasm)
   H+ [periplasm] + Phosphate [periplasm] <=> H+ [cytosol] + Phosphate [cytosol]
   Genes: WP_076466920.1

21. Salmochelin S4 transport secretion periplasm
   H+ [periplasm] + Salmochelin-S4 [periplasm] => H+ [cytosol] + Salmochelin-S4 [extracellular space]

22. Sulfate transport in via proton symport (periplasm to cytoplasm)
   H+ [periplasm] + Sulfate [periplasm] => H+ [cytosol] + Sulfate [cytosol]
   Genes: WP_076470438.1

23. Zinc (Zn+2) transport out via proton antiport (periplasm)
   Zinc [cytosol] + H+ [periplasm] => H+ [cytosol] + Zinc [periplasm]
   Genes: WP_076471240.1 or WP_076474062.1

24. Cadmium (Cd+2) transport out via proton antiport (periplasm)
   Cadmium [cytosol] + H+ [periplasm] => H+ [cytosol] + Cadmium [periplasm]
   Genes: WP_076471240.1 or WP_076474062.1

25. Cadmium (+2) transport in via permease (no H+)
   Cadmium [periplasm] => Cadmium [cytosol]

26. Potassium transport in via proton symport (periplasm)
   H+ [periplasm] + Potassium [periplasm] => H+ [cytosol] + Potassium [cytosol]
   Genes: WP_076470659.1 or WP_076471375.1 or WP_076471541.1

27. Potassium transport out via proton antiport (periplasm)
   Potassium [cytosol] + H+ [periplasm] => H+ [cytosol] + Potassium [periplasm]
   Genes: WP_076467551.1 or WP_076468704.1 or WP_076469933.1

28. Manganese (Mn+2) transport out via proton antiport (periplasm)
   Mn2+ [cytosol] + H+ [periplasm] => H+ [cytosol] + Mn2+ [periplasm]
   Genes: WP_076471240.1 or WP_076474062.1

29. Manganese transport in via permease (no H+)
   Mn2+ [periplasm] => Mn2+ [cytosol]

30. Nickle (Ni+2) transport out via proton antiport (periplasm)
   Nickel [cytosol] + H+ [periplasm] => H+ [cytosol] + Nickel [periplasm]
   Genes: WP_076471240.1 or WP_076474062.1

31. Nickel transport via ABC system (uptake, periplasm), EC 3.6.3.24
   ATP [cytosol] + H2O [cytosol] + Nickel [periplasm] => ADP [cytosol] + H+ [cytosol] + Nickel [cytosol] + Phosphate [cytosol]
   Genes: WP_076470369.1 and WP_076470371.1 and WP_076470572.1

Genes: WP_084752204.1, WP_076471240.1, WP_076474062.1, WP_076470989.1, WP_076473644.1, WP_076466632.1, WP_076470689.1, WP_076470856.1, WP_076473270.1, WP_076470659.1, WP_076471375.1, WP_076471541.1, WP_076467551.1, WP_076468704.1, WP_076469933.1, WP_076470835.1, WP_076469703.1, WP_076472745.1, WP_076473551.1, WP_076467853.1, WP_076471781.1, WP_076470369.1, WP_076470371.1, WP_076470572.1, WP_076466920.1, WP_076470438.1